Exchange and demand reactions in Saccharomyces cerevisiae S288C
Subsystem of ecModel (Yeast-Species-GEMs, ec_Saccharomyces_cerevisiae_GEM), a genome-scale metabolic model of Saccharomyces cerevisiae S288C. It holds 494 reactions.

Boundary reactions, extracellular, leaves the system: (1->3)-beta-D-glucan; (R)-carnitine; (R)-lactate; (R)-mevalonate; (R)-pantothenate; (R,R)-2,3-butanediol; (S)-3-methyl-2-oxopentanoate; (S)-lactate; (S)-malate; 1-(sn-glycero-3-phospho)-1D-myo-inositol; 1-acylglycerophosphocholine; 2'-deoxyadenosine; 2'-deoxyguanosine; 2'-deoxyinosine; 2'-deoxyuridine; 2-isopropylmalate; 2-methylbutanal; 2-methylbutanol; 2-methylbutyl acetate; 2-oxoglutarate; 2-phenylethanol; 3-methylbutanal; 4-aminobenzoate; 5-aminolevulinate; 5-formyltetrahydrofolic acid; 7,8-diaminononanoate; 8-amino-7-oxononanoate; 9H-xanthine; acetaldehyde; acetate; adenine; adenosine 3',5'-bismonophosphate; adenosine; allantoate; allantoin; trehalose; alpha-D-glucosamine 6-phosphate; ammonium; biotin; carbon dioxide; choline; citrate; cytidine; cytosine; D-arabinose; D-fructose; D-galactose; D-galacturonate; D-glucitol; D-mannose; D-ribose; D-xylose; decanoate; deoxycytidine; dTTP; episterol; ergosterol; ethanol; ethanolamine; ethyl acetate; fecosterol; FMN; folate; formate; fumarate; gamma-aminobutyrate; glutathione disulfide; glutathione; glycerol; L-glycine; glycolaldehyde; glyoxylate; guanine; guanosine; H+; hexadecanal; hypoxanthine; indol-3-ylacetaldehyde; inosine; iron(2+); isoamyl acetate; isoamylol; isobutanol; isobutyl acetate; isobutyraldehyde; L-alanine; L-arabinitol; L-arabinose; L-arginine; L-asparagine; L-aspartate; L-cysteine; L-glucitol; L-glutamate; L-glutamine; L-histidine; L-homoserine; L-isoleucine; L-leucine; L-lysine; L-methionine; L-phenylalanine; L-proline; L-serine; L-sorbose; L-threonine; L-tryptophan; L-tyrosine; L-valine; lanosterol; laurate; maltose; myo-inositol; N,N'-diformyldityrosine; nicotinate; NMN; octanoate; ornithine; oxaloacetate; palmitate; palmitoleate; pectin; phenethyl acetate; phenylacetaldehyde; phosphate; potassium; putrescine; pyridoxine; pyruvate; riboflavin; S-adenosyl-L-methionine; S-methyl-L-methionine; sn-glycero-3-phosphocholine; sodium; spermidine; spermine; stearate; succinate; sucrose; sulphate; sulphite; taurine; TDP; thiamine; TMP; thymidine; tryptophol; uracil; urea; uridine.
Boundary reactions, extracellular, leaves the system: H2O; xanthosine; xylitol; zymosterol; 14-demethyllanosterol; ergosta-5,7,22,24(28)-tetraen-3beta-ol; butyrate; hexanoate; oleate; myristate; raffinose; melibiose; cysteamine; methanol; Ala-Gly; 3-oxalomalate(3-); 6-O-alpha-D-glucopyranosyl-D-fructofuranose; 5-dehydro-D-gluconate; D-tagatose; turanose; D-glucose 6-phosphate; alpha-maltotriose; D-glucose 1-phosphate; methyl alpha-D-glucopyranoside; D-Glucosamine; glycerone; Ala-Gln; Ala-Leu; Gly-Gln; Ala-His; Gly-Asn; Ala-Glu; Gly-Met; Ala-Asp; Gly-Glu; Ala-Thr; Met-Ala; L-citrulline; 2-aminobutanoate; choline phosphate; glycerol 1-phosphate; 2-phospho-D-glyceric acid; GMP; 3-phospho-serine; O-phosphonatooxy-D-serine(2-); diphosphate; triphosphate; phosphoenolpyruvate; N(omega)-phospho-L-arginine; carbamoyl phosphate; O-phosphoethanolamine; cysteamine S-phosphate; guanosine 2'-monophosphate; glycerol 2-phosphate(2-); 3'-GMP; 2-phosphoglycolate; 6-phospho-D-gluconate; D-mannose 6-phosphate; 2',3'-cyclic GMP; O(4)-phospho-L-tyrosine; O-phospho-L-threonine; 3-phosphonato-D-glycerate(3-); adenosine 2'-phosphate; 3'-AMP; 2',3'-cyclic AMP; D-mannose 1-phosphate; AMP; N(alpha)-acetyl-L-methionine; L-Methionine S-oxide; 3-sulfino-L-alanine; N-acetyl-L-cysteine; L-cysteate; 2-hydroxyethane-1-sulfonate; acetoacetate; N-acetyl-L-glutamate; UMP; CMP; thymidine 5'-monophosphate; thymidine 3'-monophosphate; cytidine 2'-phosphate; uridine 2'-phosphate; 3'-UMP; 2',3'-cyclic CMP; 2',3'-cyclic UMP; chloride; Cu2(+); Mn(2+); Zn(2+); Mg(2+); Ca(2+).
Boundary reactions, extracellular, closed by default: bicarbonate; D-glucose; oxygen; (1->3)-beta-D-glucan; (R)-carnitine; (R)-lactate; (R)-mevalonate; (R)-pantothenate; (R,R)-2,3-butanediol; (S)-3-methyl-2-oxopentanoate; (S)-lactate; (S)-malate; 1-(sn-glycero-3-phospho)-1D-myo-inositol; 1-acylglycerophosphocholine; 2'-deoxyadenosine; 2'-deoxyguanosine; 2'-deoxyinosine; 2'-deoxyuridine; 2-isopropylmalate; 2-methylbutanal; 2-methylbutanol; 2-methylbutyl acetate; 2-oxoglutarate; 2-phenylethanol; 3-methylbutanal; 4-aminobenzoate; 5-aminolevulinate; 5-formyltetrahydrofolic acid; 7,8-diaminononanoate; 8-amino-7-oxononanoate; 9H-xanthine; acetaldehyde; acetate; adenine; adenosine 3',5'-bismonophosphate; adenosine; allantoate; allantoin; trehalose; alpha-D-glucosamine 6-phosphate; bicarbonate; biotin; carbon dioxide; choline; citrate; cytidine; cytosine; D-arabinose; D-fructose; D-galactose; D-galacturonate; D-glucitol; D-mannose; D-ribose; D-xylose; decanoate; deoxycytidine; dTTP; episterol; ergosterol; ethanol; ethanolamine; ethyl acetate; fecosterol; FMN; folate; formate; fumarate; gamma-aminobutyrate; glutathione disulfide; glutathione; glycerol; L-glycine; glycolaldehyde; glyoxylate; guanine; guanosine; hexadecanal; hypoxanthine; indol-3-ylacetaldehyde; inosine; isoamyl acetate; isoamylol; isobutanol; isobutyl acetate; isobutyraldehyde; L-alanine; L-arabinitol; L-arabinose; L-arginine; L-asparagine; L-aspartate; L-cysteine; L-glucitol; L-glutamate; L-glutamine; L-histidine; L-homoserine; L-isoleucine; L-leucine; L-lysine; L-methionine; L-phenylalanine; L-proline; L-serine; L-sorbose; L-threonine; L-tryptophan; L-tyrosine; L-valine; lanosterol; laurate; maltose; myo-inositol; N,N'-diformyldityrosine; nicotinate; NMN; octanoate; ornithine; oxaloacetate; palmitate; palmitoleate; pectin; phenethyl acetate; phenylacetaldehyde; putrescine; pyridoxine; pyruvate; riboflavin; S-adenosyl-L-methionine; S-methyl-L-methionine; sn-glycero-3-phosphocholine; spermidine; spermine; stearate; succinate; sucrose; sulphite; taurine; TDP; thiamine; TMP; thymidine; tryptophol; uracil; urea; uridine; xanthosine; xylitol; zymosterol.
Boundary reactions, extracellular, closed by default: 14-demethyllanosterol; ergosta-5,7,22,24(28)-tetraen-3beta-ol; butyrate; hexanoate; oleate; myristate; raffinose; melibiose; cysteamine; methanol; Ala-Gly; 3-oxalomalate(3-); 6-O-alpha-D-glucopyranosyl-D-fructofuranose; 5-dehydro-D-gluconate; D-tagatose; turanose; D-glucose 6-phosphate; alpha-maltotriose; D-glucose 1-phosphate; methyl alpha-D-glucopyranoside; D-Glucosamine; glycerone; Ala-Gln; Ala-Leu; Gly-Gln; Ala-His; Gly-Asn; Ala-Glu; Gly-Met; Ala-Asp; Gly-Glu; Ala-Thr; Met-Ala; L-citrulline; 2-aminobutanoate; choline phosphate; glycerol 1-phosphate; 2-phospho-D-glyceric acid; GMP; 3-phospho-serine; O-phosphonatooxy-D-serine(2-); diphosphate; triphosphate; phosphoenolpyruvate; N(omega)-phospho-L-arginine; carbamoyl phosphate; O-phosphoethanolamine; cysteamine S-phosphate; guanosine 2'-monophosphate; glycerol 2-phosphate(2-); 3'-GMP; 2-phosphoglycolate; 6-phospho-D-gluconate; D-mannose 6-phosphate; 2',3'-cyclic GMP; O(4)-phospho-L-tyrosine; O-phospho-L-threonine; 3-phosphonato-D-glycerate(3-); adenosine 2'-phosphate; 3'-AMP; 2',3'-cyclic AMP; D-mannose 1-phosphate; AMP; N(alpha)-acetyl-L-methionine; L-Methionine S-oxide; 3-sulfino-L-alanine; N-acetyl-L-cysteine; L-cysteate; 2-hydroxyethane-1-sulfonate; acetoacetate; N-acetyl-L-glutamate; UMP; CMP; thymidine 5'-monophosphate; thymidine 3'-monophosphate; cytidine 2'-phosphate; uridine 2'-phosphate; 3'-UMP; 2',3'-cyclic CMP; 2',3'-cyclic UMP.
Boundary reactions, cytoplasm, leaves the system: biomass.
Boundary reactions, cytoplasm, closed by default: lipid backbone; lipid chain; biomass; lipid backbone; lipid chain; cofactor.
Boundary reactions, cytoplasm, enters the system: cofactor.
Boundary reactions, extracellular, enters the system: ammonium; D-glucose; H+; iron(2+); oxygen; phosphate; potassium; sodium; sulphate; H2O; chloride; Cu2(+); Mn(2+); Zn(2+); Mg(2+); Ca(2+).